Organism: Halalkalibacter krulwichiae. Proteins placed by automatic annotation (unreviewed entries).

Sub-pathway: isopentenyl diphosphate from 1-deoxy-D-xylulose 5-phosphate
Step 1 of 6: 1-deoxy-D-xylulose-5-phosphate reductoisomerase (EC 1.1.1.267). Genes: dxr (BkAM31D_14610, A0A1X9MBX1)
  2-C-methyl-D-erythritol 4-phosphate + NADP(+) = 1-deoxy-D-xylulose 5-phosphate + NADPH + H(+) [RHEA:13717]
Step 2 of 6: 2-C-methyl-D-erythritol 4-phosphate cytidylyltransferase (EC 2.7.7.60). Genes: ispD (BkAM31D_00590, A0A1Y9TH95)
  2-C-methyl-D-erythritol 4-phosphate + CTP + H(+) = 4-CDP-2-C-methyl-D-erythritol + diphosphate [RHEA:13429]
Step 3 of 6: 4-(cytidine 5'-diphospho)-2-C-methyl-D-erythritol kinase (EC 2.7.1.148). Genes: ispE (BkAM31D_00300, A0A1X9MA25)
  4-CDP-2-C-methyl-D-erythritol + ATP = 4-CDP-2-C-methyl-D-erythritol 2-phosphate + ADP + H(+) [RHEA:18437]
Step 5 of 6: (E)-4-hydroxy-3-methylbut-2-enyl-diphosphate synthase (flavodoxin) (EC 1.17.7.3). Genes: ispG (BkAM31D_05575, A0A1X9M7E0)
  (2E)-4-hydroxy-3-methylbut-2-enyl diphosphate + oxidized [flavodoxin] + H2O + 2 H(+) = 2-C-methyl-D-erythritol 2,4-cyclic diphosphate + reduced [flavodoxin] [RHEA:43604]
Step 6 of 6: 4-hydroxy-3-methylbut-2-enyl diphosphate reductase (EC 1.17.7.4). Genes: ispH (BkAM31D_05470, A0A1X9M7E6)
  dimethylallyl diphosphate + 2 oxidized [2Fe-2S]-[ferredoxin] + H2O = (2E)-4-hydroxy-3-methylbut-2-enyl diphosphate + 2 reduced [2Fe-2S]-[ferredoxin] + 2 H(+) [RHEA:24825]
  isopentenyl diphosphate + 2 oxidized [2Fe-2S]-[ferredoxin] + H2O = (2E)-4-hydroxy-3-methylbut-2-enyl diphosphate + 2 reduced [2Fe-2S]-[ferredoxin] + 2 H(+) [RHEA:24488]

Pathway: isopentenyl diphosphate biosynthesis via DXP pathway (isoprenoid biosynthesis) in Halalkalibacter krulwichiae.
